L-lysine biosynthesis via DAP pathway in Actinomyces marmotae

Class: Amino-acid biosynthesis. Proteins placed by automatic annotation (unreviewed entries).

Sub-pathway: (S)-tetrahydrodipicolinate from L-aspartate
Step 1 of 4: aspartate kinase (EC 2.7.2.4). Genes: HPC72_00500 (A0A6M8B6T1)
  L-aspartate + ATP = 4-phospho-L-aspartate + ADP [RHEA:23776]
Step 2 of 4: aspartate-semialdehyde dehydrogenase (EC 1.2.1.11). Genes: asd (HPC72_00505, A0A6M8AXM8)
  L-aspartate 4-semialdehyde + phosphate + NADP(+) = 4-phospho-L-aspartate + NADPH + H(+) [RHEA:24284]
Step 3 of 4: 4-hydroxy-tetrahydrodipicolinate synthase (EC 4.3.3.7). Genes: dapA (HPC72_04005, A0A6M8B7V4)
  L-aspartate 4-semialdehyde + pyruvate = (2S,4S)-4-hydroxy-2,3,4,5-tetrahydrodipicolinate + H2O + H(+) [RHEA:34171]
Step 4 of 4: 4-hydroxy-tetrahydrodipicolinate reductase (EC 1.17.1.8). Genes: dapB (HPC72_03995, A0A6M8B7N2)
  (S)-2,3,4,5-tetrahydrodipicolinate + NADP(+) + H2O = (2S,4S)-4-hydroxy-2,3,4,5-tetrahydrodipicolinate + NADPH + H(+) [RHEA:35331]
  (S)-2,3,4,5-tetrahydrodipicolinate + NAD(+) + H2O = (2S,4S)-4-hydroxy-2,3,4,5-tetrahydrodipicolinate + NADH + H(+) [RHEA:35323]

Sub-pathway: DL-2,6-diaminopimelate from (S)-tetrahydrodipicolinate
Step 1 of 1: diaminopimelate dehydrogenase (EC 1.4.1.16). Genes: HPC72_08615 (A0A6M8B118)
  meso-2,6-diaminopimelate + NADP(+) + H2O = (S)-2-amino-6-oxoheptanedioate + NH4(+) + NADPH + H(+) [RHEA:13561]

Sub-pathway: L-lysine from DL-2,6-diaminopimelate
Step 1 of 1: diaminopimelate decarboxylase (EC 4.1.1.20). Genes: lysA (HPC72_07895, A0A6M8BB12)
  meso-2,6-diaminopimelate + H(+) = L-lysine + CO2 [RHEA:15101]

Sub-pathway: LL-2,6-diaminopimelate from (S)-tetrahydrodipicolinate (succinylase route)
Step 1 of 3: 2,3,4,5-tetrahydropyridine-2,6-dicarboxylate N-succinyltransferase (EC 2.3.1.117). Genes: dapD (HPC72_08490, A0A6M8B2W8)
  (S)-2,3,4,5-tetrahydrodipicolinate + succinyl-CoA + H2O = (S)-2-succinylamino-6-oxoheptanedioate + CoA [RHEA:17325]
